Carbapenem biosynthesis - Arthrobacter gengyunqii
KEGG pathway ageg00332
Organism: Arthrobacter gengyunqii (Prokaryotes > Bacteria > Actinomycetota > Arthrobacter)
Genes are placed on KEGG's reference pathway by orthology. The organism may not use every step.
Class: Metabolism > Biosynthesis of other secondary metabolites

[Reactions]
* L-Glutamate => L-Glutamyl 5-phosphate. ATP + L-Glutamate <=> ADP + L-Glutamyl 5-phosphate (R00239, EC 2.7.2.11). Catalysed by glutamate 5-kinase: proB (MUG94_10650).
* L-Glutamyl 5-phosphate => L-Glutamate 5-semialdehyde. L-Glutamate 5-semialdehyde + Orthophosphate + NADP+ <=> L-Glutamyl 5-phosphate + NADPH + H+ (R03313, EC 1.2.1.41). Catalysed by glutamate-5-semialdehyde dehydrogenase: MUG94_10645.
